L-tryptophan biosynthesis in Enterobacter cloacae subsp. cloacae ATCC 13047

Class: Amino-acid biosynthesis. Proteins placed by automatic annotation (unreviewed entries).

Sub-pathway: L-tryptophan from chorismate
Step 1 of 5: anthranilate synthase (EC 4.1.3.27). Genes: ECL_01729 (A0A0H3CJF0)
  chorismate + L-glutamine = anthranilate + pyruvate + L-glutamate + H(+) [RHEA:21732]
Step 2 of 5: anthranilate phosphoribosyltransferase (EC 2.4.2.18); anthranilate synthase (EC 4.1.3.27). Genes: trpD (ECL_01728, A0A0H3CIZ9)
  N-(5-phospho-beta-D-ribosyl)anthranilate + diphosphate = 5-phospho-alpha-D-ribose 1-diphosphate + anthranilate [RHEA:11768]
  chorismate + L-glutamine = anthranilate + pyruvate + L-glutamate + H(+) [RHEA:21732]
Step 4 of 5: indole-3-glycerol-phosphate synthase (EC 4.1.1.48); phosphoribosylanthranilate isomerase (EC 5.3.1.24). Genes: trpF (ECL_01727, A0A0H3CI07)
  1-(2-carboxyphenylamino)-1-deoxy-D-ribulose 5-phosphate + H(+) = (1S,2R)-1-C-(indol-3-yl)glycerol 3-phosphate + CO2 + H2O [RHEA:23476]
  N-(5-phospho-beta-D-ribosyl)anthranilate = 1-(2-carboxyphenylamino)-1-deoxy-D-ribulose 5-phosphate [RHEA:21540]
Step 5 of 5: tryptophan synthase (EC 4.2.1.20). Genes: trpB (ECL_01726, A0A0H3CHB2), trpA (ECL_01725, A0A0H3CL33)
  (1S,2R)-1-C-(indol-3-yl)glycerol 3-phosphate + L-serine = D-glyceraldehyde 3-phosphate + L-tryptophan + H2O [RHEA:10532]

Not placed at a step:
Other members. Genes: ECL_01730 (A0A0H3CL38)
